MapMan bin: Cell cycle organisation > organellar DNA replication > genome stability maintenance > DNA translocase (RecG)
Species: Secale cereale
Database: MapMan bin assignment (PLAZA 5.0)
Identifier: 13.5.8.2
Parent bin: Cell cycle organisation > organellar DNA replication > genome stability maintenance

Genes assigned to this bin (1):
- GWHGASIY032927
